Organism: Agromyces protaetiae. Proteins placed by automatic annotation (unreviewed entries).

Member: cytochrome-c oxidase (EC 7.1.1.9). Genes: ctaD (ET445_12700, A0A4P6FHQ1)
  4 Fe(II)-[cytochrome c] + O2 + 8 H(+)(in) = 4 Fe(III)-[cytochrome c] + 2 H2O + 4 H(+)(out) [RHEA:11436]

Pathway: oxidative phosphorylation (energy metabolism) in Agromyces protaetiae.
